One carbon pool by folate - Providencia alcalifaciens
KEGG pathway pala00670
Organism: Providencia alcalifaciens (Prokaryotes > Bacteria > Enterobacteria > Providencia)
Genes are placed on KEGG's reference pathway by orthology. The organism may not use every step.
Class: Metabolism > Metabolism of cofactors and vitamins

Betaine biosynthesis, choline => betaine (module M00555, complete in this genome):
1. Choline => Betaine aldehyde. Choline + Acceptor <=> Betaine aldehyde + Reduced acceptor (R01025, EC 1.1.99.1). Catalysed by choline dehydrogenase: betA (CO695_16460).
2. Betaine aldehyde => Betaine. Betaine aldehyde + NAD+ + H2O <=> Betaine + NADH + 2 H+ (R02565, EC 1.2.1.8). Catalysed by betaine-aldehyde dehydrogenase: CO695_16465. Alternatively: Betaine aldehyde + NADP+ + H2O <=> Betaine + NADPH + 2 H+ (R02566, EC 1.2.1.8). Catalysed by betaine-aldehyde dehydrogenase: CO695_16465.

C1-unit interconversion, prokaryotes (module M00140, partly present):
1. Tetrahydrofolate <=> 5,10-Methylenetetrahydrofolate. 5,10-Methylenetetrahydrofolate + Glycine + H2O <=> Tetrahydrofolate + L-Serine (R00945, EC 2.1.2.1). Catalysed by glycine hydroxymethyltransferase: CO695_11145.
2. 5,10-Methylenetetrahydrofolate <=> 5,10-Methenyltetrahydrofolate. 5,10-Methylenetetrahydrofolate + NADP+ <=> 5,10-Methenyltetrahydrofolate + NADPH (R01220, EC 1.5.1.5). Catalysed by methylenetetrahydrofolate dehydrogenase (NADP+) / methenyltetrahydrofolate cyclohydrolase: CO695_09555.
3. 5,10-Methenyltetrahydrofolate <=> 10-Formyltetrahydrofolate. 5,10-Methenyltetrahydrofolate + H2O <=> 10-Formyltetrahydrofolate + H+ (R01655, EC 3.5.4.9). Catalysed by methylenetetrahydrofolate dehydrogenase (NADP+) / methenyltetrahydrofolate cyclohydrolase: CO695_09555.
4. 10-Formyltetrahydrofolate <=> Tetrahydrofolate. Reaction R00943. No gene is listed for this step.

Further reactions:
L-Methionine => S-Adenosyl-L-methionine. Orthophosphate + Diphosphate + S-Adenosyl-L-methionine <=> ATP + L-Methionine + H2O (R00177, EC 2.5.1.6). Catalysed by S-adenosylmethionine synthetase: metK (CO695_09850).
5-Methyltetrahydrofolate <=> Tetrahydrofolate. 5-Methyltetrahydrofolate + L-Homocysteine <=> Tetrahydrofolate + L-Methionine (R00946, EC 2.1.1.13). Catalysed by 5-methyltetrahydrofolate--homocysteine methyltransferase: CO695_02730.
Tetrahydrofolate <=> 5,10-Methylenetetrahydrofolate. [Protein]-S8-aminomethyldihydrolipoyllysine + Tetrahydrofolate <=> Dihydrolipoylprotein + 5,10-Methylenetetrahydrofolate + Ammonia (R04125, EC 2.1.2.10). Catalysed by glycine cleavage system T protein (aminomethyltransferase): gcvT (CO695_10190).
5,10-Methylenetetrahydrofolate <=> Dihydrofolate. dUMP + 5,10-Methylenetetrahydrofolate <=> Dihydrofolate + dTMP (R02101, EC 2.1.1.45). Catalysed by thymidylate synthase: CO695_08190.
Dihydrofolate <=> Tetrahydrofolate. Tetrahydrofolate + NAD+ <=> Dihydrofolate + NADH + H+ (R00936, EC 1.5.1.3). Catalysed by dihydrofolate reductase: CO695_08105.
Dihydrofolate <=> Tetrahydrofolate. Tetrahydrofolate + NADP+ <=> Dihydrofolate + NADPH + H+ (R00939, EC 1.5.1.3). Catalysed by dihydrofolate reductase: CO695_08105.
5,10-Methylenetetrahydrofolate => 5-Methyltetrahydrofolate. 5-Methyltetrahydrofolate + NAD+ <=> 5,10-Methylenetetrahydrofolate + NADH + H+ (R07168, EC 1.5.1.54). Catalysed by methylenetetrahydrofolate reductase (NADH): metF (CO695_05250).
5,10-Methenyltetrahydrofolate => Folinic acid. Folinic acid <=> 5,10-Methenyltetrahydrofolate + H2O (R02300, EC 2.1.2.10). Catalysed by glycine cleavage system T protein (aminomethyltransferase): gcvT.
Folinic acid => 5,10-Methenyltetrahydrofolate. ATP + Folinic acid + H+ <=> ADP + Orthophosphate + 5,10-Methenyltetrahydrofolate (R02301, EC 6.3.3.2). Catalysed by 5-formyltetrahydrofolate cyclo-ligase: CO695_10155.
5,10-Methenyltetrahydrofolate => Tetrahydrofolate. 5'-Phosphoribosylglycinamide + 5,10-Methenyltetrahydrofolate + H2O <=> 5'-Phosphoribosyl-N-formylglycinamide + Tetrahydrofolate (R04326, EC 2.1.2.2). Catalysed by phosphoribosylglycinamide formyltransferase 1: CO695_13400.
10-Formyltetrahydrofolate => Tetrahydrofolate. 10-Formyltetrahydrofolate + H2O <=> Formate + Tetrahydrofolate (R00944, EC 3.5.1.10). Catalysed by formyltetrahydrofolate deformylase: purU (CO695_14125).
10-Formyltetrahydrofolate <=> Tetrahydrofolate. 10-Formyltetrahydrofolate + 5'-Phosphoribosylglycinamide <=> Tetrahydrofolate + 5'-Phosphoribosyl-N-formylglycinamide (R04325, EC 2.1.2.2). Catalysed by phosphoribosylglycinamide formyltransferase 1: CO695_13400.
10-Formyltetrahydrofolate <=> Tetrahydrofolate. 10-Formyltetrahydrofolate + 1-(5'-Phosphoribosyl)-5-amino-4-imidazolecarboxamide <=> Tetrahydrofolate + 1-(5'-Phosphoribosyl)-5-formamido-4-imidazolecarboxamide (R04560, EC 2.1.2.3). Catalysed by phosphoribosylaminoimidazolecarboxamide formyltransferase / IMP cyclohydrolase: purH (CO695_02805).
Folate => Tetrahydrofolate. Tetrahydrofolate + 2 NAD+ <=> Folate + 2 NADH + 2 H+ (R00937, EC 1.5.1.3). Catalysed by dihydrofolate reductase: CO695_08105.
Folate => Tetrahydrofolate. Tetrahydrofolate + 2 NADP+ <=> Folate + 2 NADPH + 2 H+ (R00940, EC 1.5.1.3). Catalysed by dihydrofolate reductase: CO695_08105.
Folate <=> Dihydrofolate. Dihydrofolate + NAD+ <=> Folate + NADH + H+ (R02235, EC 1.5.1.3). Catalysed by dihydrofolate reductase: CO695_08105.
Folate <=> Dihydrofolate. Dihydrofolate + NADP+ <=> Folate + NADPH + H+ (R02236, EC 1.5.1.3). Catalysed by dihydrofolate reductase: CO695_08105.

Other genes on the map:
CO695_10200: aminomethyl-transferring glycine dehydrogenase [K00281; EC 1.4.4.2]
lpdA (CO695_10090): dihydrolipoyl dehydrogenase [K00382; EC 1.8.1.4]
gcvH (CO695_10195): glycine cleavage system protein H [K02437]

Modules complete in this genome:
Tetrahydrofolate biosynthesis, GTP => THF (M00126)
Betaine biosynthesis, choline => betaine (M00555)
Glycine cleavage system (M00621)
